Malonyl-CoA biosynthesis in Aliidiomarina minuta

Class: Lipid metabolism. Proteins placed by automatic annotation (unreviewed entries).

Sub-pathway: malonyl-CoA from acetyl-CoA
Step 1 of 1: biotin carboxylase (EC 6.3.4.14). Genes: accC (CWE09_13215, A0A432W432)
  N(6)-biotinyl-L-lysyl-[protein] + hydrogencarbonate + ATP = N(6)-carboxybiotinyl-L-lysyl-[protein] + ADP + phosphate + H(+) [RHEA:13501]
Step 1 of 1: acetyl-CoA carboxytransferase (EC 2.1.3.15). Genes: accD (CWE09_00210, A0A432W5D8), accA (CWE09_04930, A0A432W7L7)
  N(6)-carboxybiotinyl-L-lysyl-[protein] + acetyl-CoA = N(6)-biotinyl-L-lysyl-[protein] + malonyl-CoA [RHEA:54728]
